# Biosynthesis of various plant secondary metabolites - Bacillus weihaiensis
KEGG pathway bwh00999
Organism: Bacillus weihaiensis (Prokaryotes > Bacteria > Bacilli > Bacillus)
Projected from a reference pathway through KEGG orthologs, so not all of it need apply to this organism.
Class: Metabolism > Biosynthesis of other secondary metabolites

## Reactions
* L-Methionine => S-Adenosyl-L-methionine. Orthophosphate + Diphosphate + S-Adenosyl-L-methionine <=> ATP + L-Methionine + H2O (R00177, EC 2.5.1.6). Catalysed by S-adenosylmethionine synthetase: A9C19_04140.
* cis-beta-D-Glucosyl-2-hydroxycinnamate => cis-2-Hydroxycinnamate. cis-beta-D-Glucosyl-2-hydroxycinnamate + H2O <=> cis-2-Hydroxycinnamate + D-Glucose (R04998, EC 3.2.1.21). Catalysed by beta-glucosidase: A9C19_00515, A9C19_15455.
* 3-Dehydroshikimate => 3,5-Dehydroshikimate. 3-Dehydroshikimate + NADP+ <=> 3,5-Dehydroshikimate + NADPH + H+ (R12885, EC 1.1.1.25). Catalysed by shikimate dehydrogenase: A9C19_05865.
